# Arrhythmogenic right ventricular cardiomyopathy - Myotis brandtii (Brandt's bat)
KEGG pathway myb05412
Organism: Myotis brandtii (Brandt's bat) (Eukaryotes > Animals > Mammals > Chiroptera)
Derived from the reference map by orthology, which does not show that the pathway is active here.
Class: Human Diseases > Cardiovascular disease

## Interactions and regulation (reference wiring, genes placed by orthology)
  LAMA1/LAMA2 binds DAG1.
  DAG1 binds DAG1.
  SSPN binds the complex of SGCD + SGCG/SGCZ + SGCA/SGCE.
  The complex of SGCD + SGCG/SGCZ + SGCA/SGCE binds DAG1.
  CAV3 binds NOS1.
  NOS1 binds SNTA1/SNTB2/SNTB1.
  Calcium cation activates RYR2.
  CDH2 binds CDH2.
  CTNNB1 activates TCF7 group (TCF7, TCF7L1, TCF7L2, LEF1).
  JUP activates TCF7 group.
  DSC2 has lost its interaction with DSC2.
  DSG2 has lost its interaction with DSG2.
  DSC2 has lost its interaction with DSG2.
  GJA1 binds GJA1.
  DSG2 has lost its interaction with DSC2.

## Genes
  CTNNB1 (102252849): catenin beta 1 [K02105]
  TCF7 (102250528): transcription factor 7 (T-cell specific, HMG-box) [K02620]
  TCF7L1 (102240393): transcription factor 7 like 1 [K04490]
  TCF7L2 (102245737): transcription factor 7 like 2 [K04491]
  LEF1 (102255910): lymphoid enhancer binding factor 1 [K04492]
  CACNA1C (102240225): calcium voltage-gated channel subunit alpha1 C [K04850]
  CACNA1D (102259218): calcium voltage-gated channel subunit alpha1 D [K04851]
  CACNA1F (102260789): calcium voltage-gated channel subunit alpha1 F [K04853]
  CACNA1S (102243265): calcium voltage-gated channel subunit alpha1 S [K04857]
  CACNA2D1 (102238945): calcium voltage-gated channel auxiliary subunit alpha2delta 1 [K04858]
  CACNA2D2 (102239809): calcium voltage-gated channel auxiliary subunit alpha2delta 2 [K04859]
  102239827: voltage-dependent calcium channel subunit alpha-2/delta-3 [K04860]
  CACNA2D4 (102254288): calcium voltage-gated channel auxiliary subunit alpha2delta 4 [K04861]
  CACNB1 (102247800): calcium voltage-gated channel auxiliary subunit beta 1 [K04862]
  CACNB2 (102243843): calcium voltage-gated channel auxiliary subunit beta 2 [K04863]
  CACNB3 (102247877): calcium voltage-gated channel auxiliary subunit beta 3 [K04864]
  CACNB4 (102261332): calcium voltage-gated channel auxiliary subunit beta 4 [K04865]
  CACNG1 (102259942): calcium voltage-gated channel auxiliary subunit gamma 1 [K04866]
  CACNG2 (102244899): calcium voltage-gated channel auxiliary subunit gamma 2 [K04867]
  CACNG3 (102240803): calcium voltage-gated channel auxiliary subunit gamma 3 [K04868]
  CACNG4 (102244082): calcium voltage-gated channel auxiliary subunit gamma 4 [K04869]
  CACNG5 (102260251): calcium voltage-gated channel auxiliary subunit gamma 5 [K04870]
  CACNG6 (102252645): calcium voltage-gated channel auxiliary subunit gamma 6 [K04871]
  CACNG7 (102249601): calcium voltage-gated channel auxiliary subunit gamma 7 [K04872]
  CACNG8 (102260757): calcium voltage-gated channel auxiliary subunit gamma 8 [K04873]
  RYR2 (102263572): ryanodine receptor 2 [K04962]
  LAMA1 (102256202): laminin subunit alpha 1 [K05637]
  LAMA2 (102261526): laminin subunit alpha 2 [K05637]
  CTNNA3 (102253418): catenin alpha 3 [K05691]
  CTNNA1 (102260762): catenin alpha 1 [K05691]
  CTNNA2 (102263489): catenin alpha 2 [K05691]
  102251030: actin, cytoplasmic 1 [K05692]
  ACTB (102256245): actin beta [K05692]
  ACTG1 (102263592): actin gamma 1 [K05692]
  ITGB1 (102260978): integrin subunit beta 1 [K05719]
  SLC8A3 (102242099): solute carrier family 8 member A3 [K05849]
  SLC8A1 (102254673): solute carrier family 8 member A1 [K05849]
  ATP2A3 (102239308): ATPase sarcoplasmic/endoplasmic reticulum Ca2+ transporting 3 [K05853; EC 7.2.2.10]
  ATP2A1 (102242162): ATPase sarcoplasmic/endoplasmic reticulum Ca2+ transporting 1 [K05853; EC 7.2.2.10]
  ATP2A2 (102263136): ATPase sarcoplasmic/endoplasmic reticulum Ca2+ transporting 2 [K05853; EC 7.2.2.10]
  DAG1 (102246007): dystroglycan 1 [K06265]
  ITGA2B (102252761): integrin subunit alpha 2b [K06476]
  ITGA1 (102244635): integrin subunit alpha 1 [K06480]
  ITGA2 (102244336): integrin subunit alpha 2 [K06481]
  ITGA3 (102245715): integrin subunit alpha 3 [K06482]
  ITGA4 (102259547): integrin subunit alpha 4 [K06483]
  ITGA5 (102255900): integrin subunit alpha 5 [K06484]
  ITGA6 (102261916): integrin subunit alpha 6 [K06485]
  ITGAV (102260401): integrin subunit alpha V [K06487]
  ITGB3 (102242014): integrin subunit beta 3 [K06493]
  ITGB4 (102260390): integrin subunit beta 4 [K06525]
  ITGA7 (102249761): integrin subunit alpha 7 [K06583]
  ITGA8 (102253526): integrin subunit alpha 8 [K06584]
  102248306: integrin alpha 9 [K06585]
  ITGA10 (102260193): integrin subunit alpha 10 [K06586]
  ITGA11 (102242832): integrin subunit alpha 11 [K06587]
  ITGB5 (102262191): integrin subunit beta 5 [K06588]
  ITGB6 (102249275): integrin subunit beta 6 [K06589]
  102258028: integrin beta-7-like [K06590]
  102258333: integrin beta-7 [K06590]
  ITGB8 (102246659): integrin subunit beta 8 [K06591]
  CDH2 (102263743): cadherin 2 [K06736]
  GJA1 (102251170): gap junction protein alpha 1 [K07372]
  DSG2 (102257539): desmoglein 2 [K07597]
  DSC2 (102263141): desmocollin 2 [K07601]
  DES (102238966): desmin [K07610]
  JUP (102248547): junction plakoglobin [K10056]
  DSP (102253798): desmoplakin [K10381]
  SGCD (102247753): delta-sarcoglycan [K12563]
  SGCG (102258097): gamma-sarcoglycan [K12564]
  SGCA (102246645): alpha-sarcoglycan [K12565]
  EMD (102243629): emerin [K12569]
  LMNA (102262486): lamin A/C [K12641]
  PKP2 (102241130): plakophilin 2 [K12642]
  CAV3 (102239844): caveolin 3 [K12959]
  NOS1 (102260489): nitric oxide synthase 1 [K13240; EC 1.14.13.39]
  ACTN3 (102241530): actinin alpha 3 [K21073]
  ACTN2 (102264189): actinin alpha 2 [K21073]
  SSPN (102246767): sarcospan [K22194]
  SNTA1 (102243232): alpha-syntrophin [K24063]
  SNTB2 (102247324): beta-syntrophin [K24064]
  SNTB1 (102251308): beta-syntrophin [K24064]
  SGCE (102252338): epsilon-sarcoglycan [K27061]
  SGCZ (102248023): zeta-sarcoglycan [K27062]
